RNA processing > pre-mRNA splicing > spliceosome-associated non-snRNP factor activities > splicing regulatory kinase (PRP4K)
Erigeron canadensis, MapMan bin assignment (PLAZA 5.0)

Identifier: 16.2.6.8
Parent bin: RNA processing > pre-mRNA splicing > spliceosome-associated non-snRNP factor activities

Genes assigned to this bin (2):
- ECA233G3886
- ECA233G4697
